Regulon: Kaladp0081s0316 targets (part 2 of 3)
Species: Kalanchoe laxiflora
Database: PlantRegMap
Method: promoter scan with the factor's binding motif, no further support

Genes with the motif in their promoter, continued:
Kaladp0050s0207, Kaladp0010s0170, Kaladp0024s0389, Kaladp0488s0006, Kaladp0018s0150, Kaladp0026s0015, Kaladp0057s0149, Kaladp0059s0051, Kaladp0036s0255, Kaladp0037s0410, Kaladp0068s0144, Kaladp0060s0303, Kaladp0515s0201, Kaladp0096s0085, Kaladp1228s0010, Kaladp0418s0014, Kaladp0053s0348, Kaladp1203s0002, Kaladp0442s0033, Kaladp0748s0010, Kaladp0101s0091, Kaladp0060s0203, Kaladp0016s0050, Kaladp0496s0011, Kaladp0016s0194,
Kaladp0056s0099, Kaladp0498s0003, Kaladp0088s0119, Kaladp0039s0368, Kaladp0081s0034, Kaladp0040s0008, Kaladp0037s0036, Kaladp0050s0349, Kaladp0100s0069, Kaladp0043s0097, Kaladp0972s0011, Kaladp0071s0049, Kaladp1256s0001, Kaladp0088s0024, Kaladp0008s0517, Kaladp0070s0145, Kaladp0255s0009, Kaladp0054s0079, Kaladp0803s0001, Kaladp0039s0422, Kaladp0083s0070, Kaladp0026s0133, Kaladp0006s0053, Kaladp0043s0275, Kaladp0033s0273,
Kaladp0071s0400, Kaladp0086s0056, Kaladp0906s0002, Kaladp0075s0044, Kaladp0045s0399, Kaladp0037s0277, Kaladp0016s0132, Kaladp0101s0096, Kaladp0055s0157, Kaladp0047s0211, Kaladp0043s0181, Kaladp0038s0138, Kaladp0024s0945, Kaladp0081s0379, Kaladp0037s0325, Kaladp0058s0259, Kaladp0029s0030, Kaladp0033s0072, Kaladp0022s0240, Kaladp0067s0204, Kaladp0095s0283, Kaladp0076s0360, Kaladp0016s0265, Kaladp0062s0173, Kaladp0048s0799,
Kaladp0037s0146, Kaladp0039s0705, Kaladp0040s0655, Kaladp0254s0011, Kaladp0045s0237, Kaladp0018s0011, Kaladp0006s0009, Kaladp0674s0152, Kaladp0029s0088, Kaladp0081s0373, Kaladp0057s0083, Kaladp0748s0013, Kaladp0015s0115, Kaladp0028s0097, Kaladp0023s0073, Kaladp0878s0011, Kaladp0053s0672, Kaladp0039s0336, Kaladp0060s0350, Kaladp0062s0194, Kaladp0028s0101, Kaladp0255s0006, Kaladp0076s0346, Kaladp0083s0006, Kaladp0010s0092,
Kaladp0101s0253, Kaladp0002s0024, Kaladp0068s0312, Kaladp0042s0357, Kaladp0055s0239, Kaladp1205s0003, Kaladp0004s0021, Kaladp0026s0014, Kaladp0006s0124, Kaladp0095s0433, Kaladp0045s0046, Kaladp0095s0804, Kaladp0039s0729, Kaladp0046s0311, Kaladp0002s0109, Kaladp0490s0003, Kaladp0067s0095, Kaladp0045s0528, Kaladp0055s0370, Kaladp1298s0006, Kaladp0058s0125, Kaladp0023s0080, Kaladp0042s0366, Kaladp0032s0287, Kaladp0011s0907,
Kaladp0008s0708, Kaladp0011s0873, Kaladp0087s0095, Kaladp0067s0094, Kaladp0053s0426, Kaladp0016s0340, Kaladp0816s0001, Kaladp0011s0069, Kaladp0006s0107, Kaladp1207s0004, Kaladp0027s0066, Kaladp0095s0231, Kaladp0081s0365, Kaladp0250s0008, Kaladp0423s0001, Kaladp0011s0189, Kaladp0055s0324, Kaladp0048s0559, Kaladp0086s0043, Kaladp0068s0098, Kaladp0050s0093, Kaladp0024s0409, Kaladp0674s0069, Kaladp0098s0165, Kaladp0003s0035,
Kaladp0423s0006, Kaladp0058s0286, Kaladp0878s0036, Kaladp0053s0229, Kaladp0058s0038, Kaladp0039s0669, Kaladp0043s0113, Kaladp0079s0161, Kaladp0095s0828, Kaladp0053s0652, Kaladp0058s0250, Kaladp0095s0066, Kaladp0039s0370, Kaladp0095s0344, Kaladp0032s0067, Kaladp0029s0161, Kaladp0088s0113, Kaladp0008s0882, Kaladp0902s0001, Kaladp0013s0031, Kaladp0024s0636, Kaladp0515s0060, Kaladp0110s0007, Kaladp0023s0072, Kaladp0096s0114,
Kaladp0047s0166, Kaladp0046s0245, Kaladp0072s0093, Kaladp0024s0765, Kaladp0073s0034, Kaladp0040s0335, Kaladp0055s0459, Kaladp0095s0080, Kaladp0040s0337, Kaladp0010s0085, Kaladp0081s0385, Kaladp0008s0123, Kaladp0062s0153, Kaladp0089s0033, Kaladp0011s0508, Kaladp0028s0068, Kaladp0062s0134, Kaladp1207s0006, Kaladp0008s0236, Kaladp0374s0002, Kaladp0020s0218, Kaladp0058s0080, Kaladp0081s0043, Kaladp0011s0702, Kaladp0045s0441,
Kaladp0055s0179, Kaladp0024s0503, Kaladp0538s0011, Kaladp0085s0122, Kaladp0021s0091, Kaladp0722s0002, Kaladp0809s0141, Kaladp0008s0196, Kaladp0050s0111, Kaladp0011s0456, Kaladp0821s0003, Kaladp0059s0344, Kaladp0045s0064, Kaladp0095s0415, Kaladp0058s0060, Kaladp0427s0036, Kaladp0067s0309, Kaladp0490s0010, Kaladp0008s0464, Kaladp0022s0144, Kaladp0068s0077, Kaladp0010s0166, Kaladp0011s0953, Kaladp0045s0217, Kaladp0024s0873,
Kaladp0082s0161, Kaladp0047s0235, Kaladp0012s0040, Kaladp0006s0038, Kaladp0101s0281, Kaladp0001s0194, Kaladp1304s0012, Kaladp0084s0011, Kaladp0040s0696, Kaladp0036s0281, Kaladp0002s0054, Kaladp0090s0033, Kaladp0048s0661, Kaladp0756s0007, Kaladp0033s0192, Kaladp0674s0147, Kaladp0247s0015, Kaladp1071s0008, Kaladp0037s0197, Kaladp0051s0104, Kaladp0095s0296, Kaladp0351s0027, Kaladp0068s0362, Kaladp0037s0413, Kaladp0029s0089,
Kaladp0024s0153, Kaladp0131s0024, Kaladp0076s0013, Kaladp0060s0185, Kaladp0067s0097, Kaladp0543s0004, Kaladp0014s0038, Kaladp0047s0020, Kaladp0063s0022, Kaladp0071s0422, Kaladp0047s0065, Kaladp0018s0126, Kaladp0043s0003, Kaladp0101s0203, Kaladp0095s0045, Kaladp0049s0037, Kaladp0053s0516, Kaladp0058s0327, Kaladp0011s0068, Kaladp0068s0244, Kaladp0058s0621, Kaladp0039s0081, Kaladp0084s0022, Kaladp0027s0004, Kaladp0998s0001,
Kaladp0028s0089, Kaladp0095s0262, Kaladp0076s0235, Kaladp0053s0382, Kaladp0442s0013, Kaladp0067s0279, Kaladp0003s0043, Kaladp0081s0008, Kaladp0042s0010, Kaladp0740s0008, Kaladp0092s0093, Kaladp0033s0033, Kaladp0020s0086, Kaladp0011s1153, Kaladp0055s0162, Kaladp0040s0433, Kaladp0022s0217, Kaladp0403s0004, Kaladp0016s0225, Kaladp0094s0100, Kaladp0095s0392, Kaladp0515s0158, Kaladp0048s0041, Kaladp0027s0049, Kaladp0041s0060,
Kaladp0094s0137, Kaladp0081s0044, Kaladp0032s0366, Kaladp0022s0253, Kaladp0733s0001, Kaladp0093s0142, Kaladp0809s0055, Kaladp0351s0003, Kaladp0040s0239, Kaladp0087s0106, Kaladp0066s0032, Kaladp1113s0001, Kaladp0095s0208, Kaladp0018s0019, Kaladp0058s0366, Kaladp0059s0222, Kaladp0028s0069, Kaladp0098s0207, Kaladp0958s0004, Kaladp0018s0038, Kaladp0030s0049, Kaladp0045s0419, Kaladp0095s0595, Kaladp0089s0064, Kaladp0014s0031,
Kaladp0058s0176, Kaladp0010s0024, Kaladp0022s0188, Kaladp0048s0590, Kaladp0055s0499, Kaladp0031s0045, Kaladp0039s0666, Kaladp0024s0066, Kaladp1316s0002, Kaladp0102s0060, Kaladp0039s0188, Kaladp0032s0004, Kaladp0457s0009, Kaladp0015s0116, Kaladp0069s0113, Kaladp0011s0606, Kaladp0058s0307, Kaladp0024s0223, Kaladp0058s0063, Kaladp0079s0149, Kaladp0003s0077, Kaladp0067s0142, Kaladp0085s0075, Kaladp0095s0281, Kaladp0067s0096,
Kaladp0071s0210, Kaladp0059s0340, Kaladp0050s0238, Kaladp0008s0152, Kaladp0605s0002, Kaladp0023s0061, Kaladp0039s0713, Kaladp0011s1309, Kaladp0024s0883, Kaladp0060s0172, Kaladp0081s0250, Kaladp0058s0151, Kaladp0008s0656, Kaladp0055s0083, Kaladp0067s0048, Kaladp0036s0175, Kaladp0032s0173, Kaladp0016s0333, Kaladp0037s0125, Kaladp0515s0049, Kaladp0351s0013, Kaladp0042s0075, Kaladp0045s0019, Kaladp0069s0047, Kaladp0076s0412,
Kaladp0081s0126, Kaladp0039s0707, Kaladp0045s0033, Kaladp0011s1139, Kaladp0057s0080, Kaladp0011s1004, Kaladp0024s0978, Kaladp0048s0750, Kaladp0043s0163, Kaladp0055s0505, Kaladp0048s0502, Kaladp0095s0178, Kaladp0515s0237, Kaladp1277s0005, Kaladp0008s0422, Kaladp0039s0225, Kaladp0833s0001, Kaladp0072s0018, Kaladp0101s0165, Kaladp0020s0098, Kaladp0538s0009, Kaladp0024s0216, Kaladp0007s0053, Kaladp0011s0523, Kaladp0081s0303,
Kaladp0018s0191, Kaladp0099s0052, Kaladp0020s0108, Kaladp0081s0358, Kaladp0020s0222, Kaladp0046s0019, Kaladp0056s0088, Kaladp0067s0226, Kaladp0089s0016, Kaladp0058s0302, Kaladp0037s0458, Kaladp0068s0243, Kaladp1153s0004, Kaladp0050s0175, Kaladp0337s0003, Kaladp0010s0023, Kaladp0319s0003, Kaladp0911s0015, Kaladp0040s0199, Kaladp0046s0115, Kaladp0058s0561, Kaladp0102s0027, Kaladp0008s0533, Kaladp0100s0028, Kaladp0068s0189,
Kaladp0010s0148, Kaladp0103s0009, Kaladp0079s0063, Kaladp1128s0002, Kaladp0045s0092, Kaladp0878s0024, Kaladp0079s0023, Kaladp0036s0063, Kaladp0039s0150, Kaladp0098s0160, Kaladp0021s0083, Kaladp0024s0098, Kaladp1201s0006, Kaladp0005s0043, Kaladp0059s0112, Kaladp0024s0114, Kaladp0008s0200, Kaladp0033s0206, Kaladp0083s0041, Kaladp0024s0435, Kaladp0081s0011, Kaladp0055s0154, Kaladp0033s0007, Kaladp0058s0311, Kaladp0087s0022,
Kaladp0071s0147, Kaladp0071s0365, Kaladp0015s0195, Kaladp0001s0153, Kaladp0048s0588, Kaladp0032s0040, Kaladp0068s0112, Kaladp0867s0030, Kaladp0048s0544, Kaladp0029s0114, Kaladp0070s0005, Kaladp0055s0385, Kaladp0024s0281, Kaladp0076s0227, Kaladp0674s0024, Kaladp0029s0031, Kaladp0055s0371, Kaladp0041s0016, Kaladp0082s0046, Kaladp0010s0206, Kaladp0674s0089, Kaladp0055s0396, Kaladp0374s0001, Kaladp0102s0065, Kaladp0079s0154,
Kaladp0018s0210, Kaladp0011s0983, Kaladp0093s0031, Kaladp0515s0202, Kaladp0024s0829, Kaladp0092s0106, Kaladp0033s0275, Kaladp0031s0161, Kaladp0037s0063, Kaladp1324s0039, Kaladp0085s0077, Kaladp0043s0273, Kaladp0018s0107, Kaladp0047s0051, Kaladp0038s0087, Kaladp0515s0079, Kaladp0048s0822, Kaladp0018s0226, Kaladp0095s0680, Kaladp0039s0459, Kaladp0051s0079, Kaladp0674s0057, Kaladp0024s0249, Kaladp0036s0289, Kaladp0085s0099,
Kaladp0048s0523, Kaladp0016s0321, Kaladp0040s0257, Kaladp0069s0026, Kaladp0024s0193, Kaladp0061s0178, Kaladp0093s0007, Kaladp0057s0049, Kaladp0090s0045, Kaladp0068s0125, Kaladp0060s0055, Kaladp0029s0149, Kaladp0057s0150, Kaladp0016s0323, Kaladp0063s0032, Kaladp0085s0067, Kaladp0492s0002, Kaladp0050s0082, Kaladp0065s0056, Kaladp0030s0044, Kaladp0095s0765, Kaladp0008s0050, Kaladp0740s0006, Kaladp0024s0478, Kaladp0008s0660,
Kaladp0012s0088, Kaladp0550s0045, Kaladp0058s0365, Kaladp0029s0167, Kaladp0029s0129, Kaladp0076s0322, Kaladp0014s0005, Kaladp0478s0001, Kaladp0071s0227, Kaladp0043s0210, Kaladp0048s0599, Kaladp0867s0048, Kaladp0034s0055, Kaladp0008s0854, Kaladp0188s0001, Kaladp0039s0343, Kaladp0007s0066, Kaladp0011s0791, Kaladp0019s0140, Kaladp0076s0309, Kaladp0067s0073, Kaladp0033s0026, Kaladp0001s0098, Kaladp0071s0297, Kaladp0046s0341,
Kaladp0048s0227, Kaladp1314s0019, Kaladp0098s0144, Kaladp0033s0027, Kaladp0606s0010, Kaladp0033s0113, Kaladp0834s0002, Kaladp1324s0010, Kaladp0101s0023, Kaladp0001s0165, Kaladp0011s0392, Kaladp0022s0230, Kaladp0095s0396, Kaladp0748s0012, Kaladp0012s0048, Kaladp0011s0124, Kaladp0059s0139, Kaladp0092s0200, Kaladp0037s0389, Kaladp0038s0010, Kaladp0058s0134, Kaladp0921s0001, Kaladp0038s0037, Kaladp0055s0164, Kaladp0082s0080,
Kaladp0026s0134, Kaladp0055s0011, Kaladp0055s0285, Kaladp0006s0084, Kaladp0055s0556, Kaladp0008s0851, Kaladp0035s0010, Kaladp0023s0035, Kaladp0022s0019, Kaladp0040s0315, Kaladp0011s1020, Kaladp0029s0048, Kaladp0098s0275, Kaladp0055s0298, Kaladp0055s0485, Kaladp0053s0457, Kaladp0053s0396, Kaladp0040s0725, Kaladp0023s0006, Kaladp0005s0042, Kaladp0055s0343, Kaladp1324s0038, Kaladp0008s0763, Kaladp0048s0666, Kaladp0033s0196,
Kaladp0051s0054, Kaladp0045s0206, Kaladp0022s0212, Kaladp0011s0868, Kaladp0095s0382, Kaladp0016s0192, Kaladp0100s0036, Kaladp0044s0040, Kaladp1241s0002, Kaladp0039s0421, Kaladp0081s0349, Kaladp0079s0088, Kaladp0045s0340, Kaladp0003s0046, Kaladp0018s0228, Kaladp0096s0018, Kaladp0018s0170, Kaladp0011s0958, Kaladp0089s0044, Kaladp0012s0042, Kaladp0055s0519, Kaladp0515s0195, Kaladp0055s0455, Kaladp0671s0018, Kaladp0046s0101,
Kaladp0055s0047, Kaladp0152s0011, Kaladp0103s0032, Kaladp0095s0434, Kaladp0022s0103, Kaladp0045s0030, Kaladp0058s0348, Kaladp0067s0021, Kaladp0024s0394, Kaladp1324s0019, Kaladp0055s0095, Kaladp0032s0143, Kaladp0071s0166, Kaladp0042s0078, Kaladp0070s0098, Kaladp0045s0451, Kaladp0011s0404, Kaladp0047s0207, Kaladp0015s0126, Kaladp0022s0034, Kaladp0101s0193, Kaladp0167s0003, Kaladp0008s0802, Kaladp0055s0467, Kaladp0039s0541,
Kaladp0059s0186, Kaladp0550s0054, Kaladp0080s0122, Kaladp0015s0220, Kaladp0089s0114, Kaladp0036s0190, Kaladp0033s0103, Kaladp0020s0136, Kaladp0091s0168, Kaladp0082s0055, Kaladp0008s0336, Kaladp0011s0795, Kaladp0809s0136, Kaladp0058s0299, Kaladp0049s0008, Kaladp0057s0120, Kaladp0055s0045, Kaladp0023s0097, Kaladp0048s0934, Kaladp0012s0054, Kaladp0058s0283, Kaladp0055s0373, Kaladp0053s0646, Kaladp0064s0159, Kaladp0098s0151,
Kaladp0071s0331, Kaladp0037s0152, Kaladp0095s0694, Kaladp0031s0097, Kaladp0045s0063, Kaladp0666s0005, Kaladp0024s0839, Kaladp0058s0400, Kaladp0040s0739, Kaladp0101s0121, Kaladp0515s0181, Kaladp0070s0022, Kaladp0049s0055, Kaladp0040s0533, Kaladp0037s0047, Kaladp0082s0087, Kaladp1222s0044, Kaladp0011s1287, Kaladp0082s0056, Kaladp0024s0779, Kaladp0039s0401, Kaladp0053s0173, Kaladp0081s0172, Kaladp0674s0118, Kaladp0076s0410,
Kaladp0045s0129, Kaladp0071s0038, Kaladp0049s0021, Kaladp0008s0198, Kaladp0048s0492, Kaladp0040s0362, Kaladp0045s0383, Kaladp0055s0048, Kaladp0095s0666, Kaladp0048s0548, Kaladp0098s0147, Kaladp0058s0422, Kaladp0030s0064, Kaladp0020s0193, Kaladp0011s0354, Kaladp0067s0123, Kaladp0951s0006, Kaladp0076s0424, Kaladp0081s0380, Kaladp0008s0848, Kaladp0039s0132, Kaladp0008s0813, Kaladp0868s0042, Kaladp0008s0288, Kaladp0006s0055,
Kaladp0039s0634, Kaladp0840s0023, Kaladp0101s0048, Kaladp0039s0182, Kaladp0011s0887, Kaladp0538s0010, Kaladp0050s0290, Kaladp0030s0040, Kaladp0793s0001, Kaladp0053s0036, Kaladp0086s0048, Kaladp0032s0035, Kaladp0030s0142, Kaladp0010s0150, Kaladp0073s0141, Kaladp0011s1227, Kaladp0038s0114, Kaladp0046s0236, Kaladp0027s0065, Kaladp0039s0125, Kaladp0048s0495, Kaladp0018s0080, Kaladp0042s0257, Kaladp0026s0162, Kaladp0101s0015,
Kaladp0058s0312, Kaladp0032s0093, Kaladp0081s0413, Kaladp0756s0006, Kaladp0734s0004, Kaladp1262s0009, Kaladp0026s0008, Kaladp0020s0219, Kaladp0043s0115, Kaladp0080s0139, Kaladp0095s0388, Kaladp0047s0276, Kaladp0094s0112, Kaladp0090s0046, Kaladp0080s0062, Kaladp0031s0135, Kaladp0003s0083, Kaladp1322s0001, Kaladp0096s0077, Kaladp0036s0039, Kaladp0059s0049, Kaladp0002s0093, Kaladp0002s0046, Kaladp0071s0115, Kaladp0034s0088,
Kaladp0015s0148, Kaladp0098s0031, Kaladp0015s0213, Kaladp0071s0466, Kaladp0058s0002, Kaladp0009s0078, Kaladp0084s0042, Kaladp0046s0259, Kaladp0048s0096, Kaladp0520s0003, Kaladp0058s0290, Kaladp1303s0003, Kaladp0074s0056, Kaladp0032s0260, Kaladp0021s0065, Kaladp0040s0668, Kaladp0011s1059, Kaladp0001s0269, Kaladp0018s0005, Kaladp0024s0189, Kaladp0021s0058, Kaladp0069s0085, Kaladp0515s0108, Kaladp0095s0432, Kaladp0062s0026,
Kaladp0032s0294, Kaladp0424s0003, Kaladp0780s0001, Kaladp0045s0145, Kaladp0011s1226, Kaladp0061s0032, Kaladp0090s0032, Kaladp0845s0004, Kaladp0047s0127, Kaladp0609s0002, Kaladp0101s0018, Kaladp0967s0026, Kaladp0028s0049, Kaladp0998s0003, Kaladp0022s0031, Kaladp0024s0802, Kaladp0023s0020, Kaladp0037s0018, Kaladp0008s0207, Kaladp0060s0186, Kaladp0022s0161, Kaladp0024s0984, Kaladp0056s0049, Kaladp0055s0094, Kaladp0010s0147,
Kaladp0034s0169, Kaladp0040s0204, Kaladp0064s0017, Kaladp0151s0001, Kaladp0011s1355, Kaladp0071s0024, Kaladp0092s0220, Kaladp0059s0025, Kaladp0071s0436, Kaladp0011s1318, Kaladp0045s0101, Kaladp0011s1009, Kaladp0022s0043, Kaladp0070s0067, Kaladp0059s0298, Kaladp0094s0113, Kaladp0700s0001, Kaladp0278s0008, Kaladp0053s0311, Kaladp0076s0254, Kaladp0058s0377, Kaladp0011s0142, Kaladp0048s0699, Kaladp0055s0410, Kaladp0008s0912,
Kaladp0036s0237, Kaladp0048s0654, Kaladp0055s0110, Kaladp0045s0088, Kaladp0040s0442, Kaladp0076s0007, Kaladp0073s0072, Kaladp0089s0060, Kaladp0009s0007, Kaladp0040s0692, Kaladp0674s0025, Kaladp0030s0144, Kaladp0079s0106, Kaladp0076s0236, Kaladp0024s0663, Kaladp0015s0070, Kaladp0070s0120, Kaladp0081s0155, Kaladp0016s0199, Kaladp0093s0022, Kaladp0053s0518, Kaladp0079s0122, Kaladp0520s0005, Kaladp0040s0717, Kaladp0037s0043,
Kaladp0023s0011, Kaladp0100s0094, Kaladp0040s0176, Kaladp0067s0101, Kaladp0034s0213, Kaladp0753s0002, Kaladp0010s0179, Kaladp0051s0005, Kaladp0059s0079, Kaladp0024s0161, Kaladp0034s0118, Kaladp0101s0079, Kaladp0039s0195, Kaladp0351s0019, Kaladp0001s0121, Kaladp0840s0032, Kaladp0016s0028, Kaladp0055s0401, Kaladp0012s0064, Kaladp0050s0157, Kaladp0055s0437, Kaladp0008s0426, Kaladp0092s0176, Kaladp0045s0464, Kaladp0033s0151,
Kaladp0008s0394, Kaladp0038s0061, Kaladp0064s0153, Kaladp0520s0019, Kaladp0037s0140, Kaladp0034s0096, Kaladp0779s0011, Kaladp0048s0428, Kaladp0571s0001, Kaladp0032s0422, Kaladp0040s0085, Kaladp0011s0128, Kaladp0040s0208, Kaladp0024s0506, Kaladp0048s0913, Kaladp0058s0256, Kaladp0047s0069, Kaladp0045s0286, Kaladp0058s0291, Kaladp0095s0825, Kaladp0486s0005, Kaladp0912s0003, Kaladp0007s0051, Kaladp0008s0221, Kaladp0020s0180,
Kaladp0101s0272, Kaladp0039s0639, Kaladp0878s0001, Kaladp0006s0052, Kaladp0012s0039, Kaladp0039s0508, Kaladp0278s0017, Kaladp0055s0315, Kaladp0062s0243, Kaladp0076s0068, Kaladp0095s0092, Kaladp0060s0274, Kaladp0095s0482, Kaladp0008s0499, Kaladp0046s0164, Kaladp0047s0269, Kaladp0630s0017, Kaladp0088s0109, Kaladp0767s0001, Kaladp0008s0191, Kaladp0011s0247, Kaladp0031s0136, Kaladp0001s0021, Kaladp0011s0610, Kaladp0025s0030,
Kaladp0098s0229, Kaladp0062s0162, Kaladp1006s0007, Kaladp0081s0243, Kaladp1303s0001, Kaladp0020s0067, Kaladp0095s0709, Kaladp0068s0143, Kaladp0630s0037, Kaladp0048s0908, Kaladp0024s0307, Kaladp0040s0487, Kaladp0010s0167, Kaladp0281s0002, Kaladp0057s0142, Kaladp0030s0153, Kaladp0043s0248, Kaladp0748s0025, Kaladp0552s0001, Kaladp0011s1036, Kaladp0011s0266, Kaladp1201s0015, Kaladp0016s0224, Kaladp0095s0248, Kaladp1213s0003,
Kaladp0045s0265, Kaladp0018s0316, Kaladp0878s0045, Kaladp1324s0017, Kaladp0071s0205, Kaladp0048s0465, Kaladp0101s0061, Kaladp0068s0278, Kaladp0032s0107, Kaladp0073s0136, Kaladp0039s0246, Kaladp0101s0092, Kaladp0039s0139, Kaladp0008s0570, Kaladp0024s0725, Kaladp0042s0262, Kaladp0096s0142, Kaladp0047s0113, Kaladp0006s0005, Kaladp0059s0218, Kaladp0029s0064, Kaladp0074s0072, Kaladp0018s0212, Kaladp0045s0113, Kaladp0016s0346,
Kaladp0053s0422, Kaladp0094s0070, Kaladp0577s0033, Kaladp0047s0104, Kaladp0001s0298, Kaladp0055s0091, Kaladp0050s0180, Kaladp0015s0105, Kaladp0095s0197, Kaladp0021s0048, Kaladp0476s0010, Kaladp0024s0237, Kaladp0001s0113, Kaladp0055s0097, Kaladp0076s0105, Kaladp0059s0091, Kaladp0043s0066, Kaladp0033s0047, Kaladp0043s0160, Kaladp0076s0415, Kaladp0001s0197, Kaladp0040s0084, Kaladp0007s0037, Kaladp0493s0006, Kaladp0028s0100,
Kaladp0095s0144, Kaladp0050s0007, Kaladp0087s0074, Kaladp0071s0035, Kaladp0058s0076, Kaladp0010s0202, Kaladp0040s0243, Kaladp0061s0126, Kaladp0008s0411, Kaladp0008s0707, Kaladp0070s0161, Kaladp0020s0063, Kaladp0061s0010, Kaladp0022s0151, Kaladp0055s0134, Kaladp0055s0378, Kaladp0045s0124, Kaladp0060s0200, Kaladp0092s0065, Kaladp0403s0001, Kaladp0055s0042, Kaladp0913s0003, Kaladp0008s0290, Kaladp0055s0439, Kaladp0001s0112,
Kaladp0030s0073, Kaladp0093s0178, Kaladp0032s0403, Kaladp0493s0004, Kaladp0059s0332, Kaladp0048s0660, Kaladp0016s0377, Kaladp0095s0816, Kaladp0032s0262, Kaladp0515s0154, Kaladp0058s0234, Kaladp0048s0069, Kaladp0006s0127, Kaladp0078s0014, Kaladp0037s0165, Kaladp0053s0153, Kaladp1006s0018, Kaladp0095s0177, Kaladp0054s0012, Kaladp0550s0079, Kaladp0024s0505, Kaladp0053s0178, Kaladp0045s0214, Kaladp0045s0529, Kaladp0080s0068,
Kaladp0048s0252, Kaladp0037s0427, Kaladp0055s0544, Kaladp0045s0162, Kaladp0036s0170, Kaladp0010s0041, Kaladp0011s0211, Kaladp0055s0404, Kaladp0064s0059, Kaladp0020s0114, Kaladp0055s0316, Kaladp0058s0658, Kaladp0072s0066, Kaladp0138s0001, Kaladp0048s0579, Kaladp0094s0007, Kaladp0048s0533, Kaladp0087s0150, Kaladp0055s0366, Kaladp0029s0070, Kaladp0068s0290, Kaladp0062s0115, Kaladp0062s0217, Kaladp0070s0182, Kaladp0607s0035,
Kaladp0082s0151, Kaladp0015s0144, Kaladp0089s0018, Kaladp0048s0399, Kaladp0032s0095, Kaladp0040s0718, Kaladp0080s0076, Kaladp0018s0043, Kaladp0052s0003, Kaladp0020s0009, Kaladp0048s0325, Kaladp0048s0657, Kaladp0381s0002, Kaladp0011s0852, Kaladp0001s0152, Kaladp0254s0010, Kaladp0913s0001, Kaladp0016s0145, Kaladp0029s0130, Kaladp0098s0052, Kaladp0081s0159, Kaladp0018s0300, Kaladp0045s0381, Kaladp0008s0126, Kaladp0053s0639,
Kaladp0674s0174, Kaladp0011s0923, Kaladp0060s0280, Kaladp0095s0247, Kaladp0013s0021, Kaladp0095s0251, Kaladp0024s0826, Kaladp0011s0206, Kaladp0015s0175, Kaladp0079s0189, Kaladp0006s0035, Kaladp0059s0339, Kaladp0016s0205, Kaladp0071s0037, Kaladp0046s0198, Kaladp0011s0364, Kaladp0039s0296, Kaladp0011s1191, Kaladp0081s0304, Kaladp0095s0124, Kaladp0058s0289, Kaladp1221s0012, Kaladp0099s0055, Kaladp0071s0171, Kaladp0030s0018,
Kaladp0011s0272, Kaladp0102s0131, Kaladp0048s0482, Kaladp0065s0011, Kaladp0014s0034, Kaladp0018s0141, Kaladp0040s0114, Kaladp0095s0429, Kaladp0089s0075, Kaladp0055s0337, Kaladp0081s0059, Kaladp0024s0463, Kaladp0172s0034, Kaladp0018s0136, Kaladp0060s0435, Kaladp0809s0054, Kaladp0055s0291, Kaladp0035s0033, Kaladp0012s0086, Kaladp0024s0997, Kaladp0031s0122, Kaladp0081s0187, Kaladp0037s0103, Kaladp0060s0266, Kaladp0028s0092,
Kaladp0972s0001, Kaladp0024s0356, Kaladp0048s0115, Kaladp0550s0010, Kaladp0039s0648, Kaladp0928s0001, Kaladp0040s0545, Kaladp0003s0021, Kaladp0037s0032, Kaladp0445s0001, Kaladp0034s0041, Kaladp0080s0093, Kaladp0070s0032, Kaladp0878s0051, Kaladp0048s0560, Kaladp0039s0711, Kaladp0008s0797, Kaladp0067s0014, Kaladp0036s0113, Kaladp0095s0195, Kaladp0048s0490, Kaladp0418s0013, Kaladp0045s0497, Kaladp0032s0256, Kaladp0079s0045,
Kaladp0032s0064, Kaladp0042s0047, Kaladp0011s0374, Kaladp0037s0288, Kaladp0020s0078, Kaladp0031s0036, Kaladp0024s0881, Kaladp0011s0839, Kaladp0809s0025, Kaladp0037s0201, Kaladp0096s0004, Kaladp0071s0141, Kaladp1047s0006, Kaladp0016s0174, Kaladp0036s0304, Kaladp0026s0045, Kaladp0036s0228, Kaladp0300s0011, Kaladp0057s0119, Kaladp0088s0078, Kaladp0064s0127, Kaladp0032s0336, Kaladp0068s0102, Kaladp0037s0287, Kaladp0081s0396,
Kaladp0048s0532, Kaladp0060s0195, Kaladp0095s0466, Kaladp0076s0005, Kaladp0068s0083, Kaladp0059s0071, Kaladp0092s0087, Kaladp0001s0182, Kaladp0048s0937, Kaladp0020s0127, Kaladp0076s0029, Kaladp0015s0159, Kaladp0048s0230, Kaladp0036s0203, Kaladp0669s0001, Kaladp0032s0268, Kaladp0662s0004, Kaladp0068s0259, Kaladp0068s0062, Kaladp0053s0487, Kaladp0058s0475, Kaladp0808s0004, Kaladp0011s0424, Kaladp0046s0105, Kaladp0058s0140,
Kaladp0058s0054, Kaladp0045s0161, Kaladp0008s0397, Kaladp0001s0035, Kaladp0566s0005, Kaladp0034s0112, Kaladp0092s0221, Kaladp0096s0105, Kaladp0100s0012, Kaladp0053s0251, Kaladp0011s0032, Kaladp0071s0213, Kaladp0053s0657, Kaladp0006s0109, Kaladp0001s0218, Kaladp0002s0126, Kaladp0058s0391, Kaladp0080s0125, Kaladp0200s0001, Kaladp0872s0011, Kaladp0079s0082, Kaladp0040s0693, Kaladp0095s0032, Kaladp0008s0409, Kaladp0167s0005,
Kaladp0038s0101, Kaladp0037s0214, Kaladp0035s0091, Kaladp0048s0550, Kaladp0029s0019, Kaladp0034s0226, Kaladp0095s0697, Kaladp1218s0002, Kaladp0053s0687, Kaladp0020s0201, Kaladp0023s0086, Kaladp0088s0110, Kaladp0055s0462, Kaladp0053s0249, Kaladp0039s0526, Kaladp0073s0025, Kaladp0039s0740, Kaladp0055s0161, Kaladp0099s0005, Kaladp0964s0019, Kaladp0048s0093, Kaladp0040s0751, Kaladp0034s0106, Kaladp0096s0024, Kaladp0114s0009,
Kaladp0058s0120, Kaladp0080s0112, Kaladp0011s0750, Kaladp0042s0391, Kaladp0056s0137, Kaladp0872s0008, Kaladp0840s0020, Kaladp0062s0170, Kaladp0058s0318, Kaladp0095s0463, Kaladp0094s0083, Kaladp0037s0323, Kaladp0036s0204, Kaladp0023s0060, Kaladp0034s0131, Kaladp0100s0093, Kaladp0087s0038, Kaladp0071s0146, Kaladp0057s0086, Kaladp0048s0432, Kaladp0095s0659, Kaladp0016s0297, Kaladp0008s0274, Kaladp0042s0314, Kaladp0877s0004,
Kaladp0062s0146, Kaladp0834s0004, Kaladp0053s0400, Kaladp0058s0018, Kaladp0008s0814, Kaladp0020s0200, Kaladp0043s0136, Kaladp0050s0021, Kaladp0046s0108, Kaladp0008s0160, Kaladp0066s0055, Kaladp0044s0030, Kaladp0039s0704, Kaladp0192s0038, Kaladp0101s0132, Kaladp0098s0041, Kaladp0034s0073, Kaladp0102s0160, Kaladp0043s0078, Kaladp0067s0176, Kaladp0044s0010, Kaladp0098s0092, Kaladp0566s0003, Kaladp0029s0127, Kaladp0053s0611,
Kaladp0058s0337, Kaladp0011s0834, Kaladp1141s0002, Kaladp0006s0125, Kaladp0058s0008, Kaladp0070s0115, Kaladp0058s0394, Kaladp0018s0034, Kaladp0059s0240, Kaladp0053s0465, Kaladp0059s0274, Kaladp0094s0078, Kaladp0031s0053, Kaladp0515s0023, Kaladp0009s0043, Kaladp0037s0168, Kaladp0055s0245, Kaladp0515s0147, Kaladp0863s0006, Kaladp1314s0016, Kaladp0055s0444, Kaladp0018s0108, Kaladp1324s0018, Kaladp0666s0037, Kaladp0044s0067,
Kaladp1222s0069, Kaladp0058s0639, Kaladp0036s0120, Kaladp0867s0020, Kaladp0010s0082, Kaladp0031s0067, Kaladp0024s0848, Kaladp0053s0515, Kaladp0048s0790, Kaladp0550s0058, Kaladp0047s0067, Kaladp0058s0022, Kaladp0094s0088, Kaladp0081s0061, Kaladp0059s0047, Kaladp0095s0028, Kaladp0042s0255, Kaladp0278s0001, Kaladp0008s0291, Kaladp1001s0002, Kaladp0227s0001, Kaladp0033s0315, Kaladp0809s0102, Kaladp0840s0003, Kaladp0550s0044,
Kaladp0042s0351, Kaladp0059s0224, Kaladp0058s0107, Kaladp0095s0258, Kaladp0092s0122, Kaladp0033s0066, Kaladp0024s0200, Kaladp0026s0099, Kaladp0674s0028, Kaladp0079s0155, Kaladp0029s0050, Kaladp0325s0011, Kaladp0095s0517, Kaladp0060s0343, Kaladp0093s0034, Kaladp0035s0023, Kaladp0080s0129, Kaladp0037s0335, Kaladp0081s0364, Kaladp0004s0014, Kaladp0016s0190, Kaladp0001s0238, Kaladp0071s0241, Kaladp0001s0116, Kaladp0037s0194,
Kaladp0095s0532, Kaladp0008s0478, Kaladp0766s0011, Kaladp0060s0316, Kaladp0033s0124, Kaladp1006s0006, Kaladp0021s0092, Kaladp0011s0329, Kaladp0082s0182, Kaladp0009s0048, Kaladp0058s0362, Kaladp0008s0183, Kaladp0050s0205, Kaladp0095s0228, Kaladp0060s0469, Kaladp0011s0856, Kaladp0101s0024, Kaladp0024s0744, Kaladp0095s0093, Kaladp0098s0078, Kaladp0067s0173, Kaladp0001s0217, Kaladp0024s0085, Kaladp0048s0509, Kaladp0095s0332
